Organism: Moraxella catarrhalis. Proteins placed by automatic annotation (unreviewed entries).

Sub-pathway: L-tryptophan from chorismate
Step 2 of 5: anthranilate phosphoribosyltransferase (EC 2.4.2.18). Genes: trpD (AO384_2104, A0A198UHN7)
  N-(5-phospho-beta-D-ribosyl)anthranilate + diphosphate = 5-phospho-alpha-D-ribose 1-diphosphate + anthranilate [RHEA:11768]
Step 3 of 5: phosphoribosylanthranilate isomerase (EC 5.3.1.24). Genes: trpF (AO384_0563, A0A198UQJ7)
  N-(5-phospho-beta-D-ribosyl)anthranilate = 1-(2-carboxyphenylamino)-1-deoxy-D-ribulose 5-phosphate [RHEA:21540]
Step 4 of 5: indole-3-glycerol-phosphate synthase (EC 4.1.1.48). Genes: trpC (AO384_2105, A0A198UE88)
  1-(2-carboxyphenylamino)-1-deoxy-D-ribulose 5-phosphate + H(+) = (1S,2R)-1-C-(indol-3-yl)glycerol 3-phosphate + CO2 + H2O [RHEA:23476]
Step 5 of 5: tryptophan synthase (EC 4.2.1.20). Genes: trpA (AO384_0566, A0A198UMG0), trpB (AO384_0565, A0A198V236)
  (1S,2R)-1-C-(indol-3-yl)glycerol 3-phosphate + L-serine = D-glyceraldehyde 3-phosphate + L-tryptophan + H2O [RHEA:10532]

Pathway: L-tryptophan biosynthesis (amino-acid biosynthesis) in Moraxella catarrhalis.
